# Propanoate metabolism - Jeotgalibacillus sp. 10bf12
KEGG pathway jeb00640
Organism: Jeotgalibacillus sp. 10bf12
Projected from a reference pathway through KEGG orthologs, so not all of it need apply to this organism.
Only part of this genome's gene assignments is listed here.
Class: Metabolism > Carbohydrate metabolism

## Reactions
- Propanoyl-CoA <=> Propionyladenylate. Propionyladenylate + CoA <=> AMP + Propanoyl-CoA (R00926, EC 6.2.1.1). Catalysed by acetyl-CoA synthetase: mbcS (DH10bf12_06725), acsA (DH10bf12_15810).
- Propionyladenylate <=> Propanoate. ATP + Propanoate <=> Diphosphate + Propionyladenylate (R01354, EC 6.2.1.1). Catalysed by acetyl-CoA synthetase: mbcS, acsA.
- Enzyme N6-(dihydrolipoyl)lysine => Enzyme N6-(lipoyl)lysine. Enzyme N6-(dihydrolipoyl)lysine + NAD+ <=> Enzyme N6-(lipoyl)lysine + NADH + H+ (R07618, EC 1.8.1.4). Catalysed by dihydrolipoyl dehydrogenase: lpdA (DH10bf12_11220), lpdA (DH10bf12_13930).
- Succinate <=> Succinyl-CoA. ATP + Succinate + CoA <=> ADP + Orthophosphate + Succinyl-CoA (R00405, EC 6.2.1.5). Catalysed by succinyl-CoA synthetase alpha subunit: sucD (DH10bf12_11925); succinyl-CoA synthetase beta subunit: sucC (DH10bf12_11920).
